Organism: Calamus simplicifolius
Source: MapMan bin assignment (PLAZA 5.0)

Genes assigned to this bin (7):
CALSI_Maker00006114, CALSI_Maker00020487, CALSI_Maker00026384, CALSI_Maker00035473, CALSI_Maker00036461, CALSI_Maker00036510, CALSI_Maker00036519

MapMan bin: Chromatin organisation > histone chaperone activities > CAF1 histone chaperone complex > component CAF1c/MSI
Identifier: 12.2.1.3
Parent bin: Chromatin organisation > histone chaperone activities > CAF1 histone chaperone complex
